Chromatin organisation > DNA methylation > RNA-independent DNA methylation > BRAT1-BRP1 anti-silencing regulator complex > component BRAT1
Allium sativum, MapMan bin assignment (PLAZA 5.0)

Identifier: 12.5.2.6.1
Parent bin: Chromatin organisation > DNA methylation > RNA-independent DNA methylation > BRAT1-BRP1 anti-silencing regulator complex

Genes assigned to this bin (4):
Asa1G02195 Asa1G02193 Asa7G06492 Asa1G04688
